Transport, Outer Membrane Porin in Aquimarina longa SW024
Subsystem of EMBL GEMs Aquimarina longa SW024, a genome-scale metabolic model of Aquimarina longa SW024. It holds 58 reactions and 4 genes.
The model file names no subsystems; reactions are grouped by the subsystem or pathway that their identifiers have in BiGG, VMH, KEGG or MetaCyc, so a group may be only a fragment of its pathway.

1. Acetate transport via diffusion (extracellular to periplasm) (ACtex)
   Acetate [extracellular space] <=> Acetate [periplasm]
   Genes: WP_062053664.1 or WP_062053910.1

2. L-asparagine transport via diffusion (extracellular to periplasm) (ASNtex)
   L-Asparagine [extracellular space] <=> L-Asparagine [periplasm]

3. Butyrate transport via diffusion (extracellular to periplasm) (BUTtex)
   Butyrate (n-C4:0) [extracellular space] <=> Butyrate (n-C4:0) [periplasm]
   Genes: WP_062053664.1 or WP_062053910.1

4. Calcium (Ca+2) transport via diffusion (extracellular to periplasm) (CA2tex), EC 3.6.3.8
   Calcium [extracellular space] <=> Calcium [periplasm]
   Genes: WP_062053664.1 or WP_062053910.1

5. Cadmium (Cd+2) transport via diffusion (extracellular to periplasm) (CD2tex)
   Cadmium [extracellular space] <=> Cadmium [periplasm]
   Genes: WP_062053664.1 or WP_062053910.1

6. L-Cysteinylglycine transport via diffusion (extracellular to periplasm) (CGLYtex)
   Cys-Gly [extracellular space] <=> Cys-Gly [periplasm]

7. Chloride (Cl-1) transport via diffusion (extracellular to periplasm) (CLtex)
   Chloride [extracellular space] <=> Chloride [periplasm]
   Genes: WP_062053664.1 or WP_062053910.1

8. CO2 transport via diffusion (extracellular to periplasm) (CO2tex)
   CO2 [extracellular space] <=> CO2 [periplasm]
   Genes: WP_062053664.1 or WP_062053910.1

9. Cobalt (Co+2) transport via diffusion (extracellular to periplasm) (COBALT2tex)
   Co2+ [extracellular space] <=> Co2+ [periplasm]
   Genes: WP_062053664.1 or WP_062053910.1

10. Copper (Cu+2) transport via diffusion (extracellular to periplasm) (CU2tex)
   Cu2+ [extracellular space] <=> Cu2+ [periplasm]
   Genes: WP_062053664.1 or WP_062053910.1

11. Copper (Cu+1) transport via diffusion (extracellular to periplasm) (CUtex)
   Cu+ [extracellular space] <=> Cu+ [periplasm]
   Genes: WP_062053664.1 or WP_062053910.1

12. D-Alanine transport via diffusion (extracellular to periplasm) (DALAtex)
   D-Alanine [extracellular space] <=> D-Alanine [periplasm]

13. Decanoate transport via diffusion (extracellular to periplasm) (DCAtex)
   Decanoate (n-C10:0) [extracellular space] <=> Decanoate (n-C10:0) [periplasm]

14. Deoxyribose transport via diffusion extracellular to periplasm (DRIBtex)
   Deoxyribose [extracellular space] <=> Deoxyribose [periplasm]

15. Ethanol transport via diffusion (extracellular to periplasm) (ETOHtex)
   Ethanol [extracellular space] <=> Ethanol [periplasm]
   Genes: WP_062053664.1 or WP_062053910.1

16. Formaldehyde transport via diffusion (extracellular to periplasm) (FALDtex)
   Formaldehyde [extracellular space] <=> Formaldehyde [periplasm]

17. Iron (II) transport via diffusion (extracellular to periplasm) (FE2tex)
   Fe2+ [extracellular space] <=> Fe2+ [periplasm]
   Genes: WP_062053664.1 or WP_062053910.1

18. Iron (III) transport via diffusion (extracellular to periplasm) (FE3tex)
   Fe3+ [extracellular space] <=> Fe3+ [periplasm]
   Genes: WP_062053664.1 or WP_062053910.1

19. Formate transport via diffusion (extracellular to periplasm) (FORtex)
   Formate [extracellular space] <=> Formate [periplasm]
   Genes: WP_062053664.1 or WP_062053910.1

20. L-fucose transport via diffusion (extracellular to periplasm) (FUCtex)
   L-Fucose [extracellular space] <=> L-Fucose [periplasm]

21. D-glucose 1-phosphate transport via diffusion (G1Ptex)
   D-Glucose 1-phosphate [extracellular space] <=> D-Glucose 1-phosphate [periplasm]

22. Glycero-3-phosphoethanolamine transport via diffusion (extracellular to periplasm) (G3PEtex)
   Sn-Glycero-3-phosphoethanolamine [extracellular space] <=> Sn-Glycero-3-phosphoethanolamine [periplasm]

23. Glycerophoglycerol transport via diffusion (extracellular to periplasm) (G3PGtex)
   Glycerophosphoglycerol [extracellular space] <=> Glycerophosphoglycerol [periplasm]

24. D-galactose 1-phosphate transport via diffusion (extracellular to periplasm) (GAL1Ptex)
   Alpha-D-Galactose 1-phosphate [extracellular space] <=> Alpha-D-Galactose 1-phosphate [periplasm]

25. D-gluconate transport via diffusion (extracellular to periplasm) (GLCNtex)
   D-Gluconate [extracellular space] <=> D-Gluconate [periplasm]

26. D-glucuronat transport via diffusion (extracellular to periplasm) (GLCURtex)
   D-Glucuronate [extracellular space] <=> D-Glucuronate [periplasm]
   Genes: WP_062053664.1 or WP_062053910.1

27. L-glutamine transport via diffusion (extracellular to periplasm) (GLNtex)
   L-Glutamine [extracellular space] <=> L-Glutamine [periplasm]

28. Glycerol transport via diffusion (extracellular to periplasm) (GLYCtex)
   Glycerol [extracellular space] <=> Glycerol [periplasm]
   Genes: WP_062053664.1 or WP_062053910.1

29. H2O transport via diffusion (extracellular to periplasm) (H2Otex)
   H2O [extracellular space] <=> H2O [periplasm]
   Genes: WP_062053372.1 or WP_062053664.1 or WP_062053910.1 or WP_062054647.1 (can also be spontaneous)

30. Hydrogen transport via diffusion (extracellular to periplasm) (H2tex)
   H2 [extracellular space] <=> H2 [periplasm]
   Genes: WP_062053664.1 or WP_062053910.1

31. Proton transport via diffusion (extracellular to periplasm) (Htex)
   H+ [extracellular space] <=> H+ [periplasm]
   Genes: WP_062053664.1 or WP_062053910.1

32. Hexanoate transport via diffusion (extracellular to periplasm) (HXAtex)
   Hexanoate (n-C6:0) [extracellular space] <=> Hexanoate (n-C6:0) [periplasm]

33. Hypoxanthine transport via diffusion (extracellular to periplasm) (HYXNtex)
   Hypoxanthine [extracellular space] <=> Hypoxanthine [periplasm]
   Genes: WP_062053664.1 or WP_062053910.1

34. L-isoleucine transport via diffusion (extracellular to periplasm) (ILEtex)
   L-Isoleucine [extracellular space] <=> L-Isoleucine [periplasm]
   Genes: WP_062053664.1 or WP_062053910.1

35. Inositol transport via diffusion (extracellular to periplasm) (INSTtex)
   Myo-Inositol [extracellular space] <=> Myo-Inositol [periplasm]

36. Potassium transport via diffusion (extracellular to periplasm) (Ktex)
   Potassium [extracellular space] <=> Potassium [periplasm]
   Genes: WP_062053664.1 or WP_062053910.1

37. L-alanyl-L-glutamate transport via diffusion (extracellular to periplasm) (LALALGLUtex)
   L-alanine-L-glutamate [extracellular space] <=> L-alanine-L-glutamate [periplasm]

38. L-leucine transport via diffusion (extracellular to periplasm) (LEUtex)
   L-Leucine [extracellular space] <=> L-Leucine [periplasm]
   Genes: WP_062053664.1 or WP_062053910.1

39. L-lysine transport via diffusion (extracellular to periplasm) (LYStex)
   L-Lysine [extracellular space] <=> L-Lysine [periplasm]
   Genes: WP_062053664.1 or WP_062053910.1

40. Methanol transport via diffusion (extracellular to periplasm) (MEOHtex)
   Methanol [extracellular space] <=> Methanol [periplasm]
   Genes: WP_062053664.1 or WP_062053910.1

41. Magnesium (Mg+2) transport via diffusion (extracellular to periplasm) (MG2tex)
   Magnesium [extracellular space] <=> Magnesium [periplasm]
   Genes: WP_062053664.1 or WP_062053910.1

42. Manganese (Mn+2) transport via diffusion (extracellular to periplasm) (MNtex)
   Mn2+ [extracellular space] <=> Mn2+ [periplasm]
   Genes: WP_062053664.1 or WP_062053910.1

43. Nitrious oxide transport via diffusion (extracellular to periplasm) (N2Otex)
   Nitrous oxide [extracellular space] <=> Nitrous oxide [periplasm]

44. Sodium transport via diffusion (extracellular to periplasm) (NAtex)
   Sodium [extracellular space] <=> Sodium [periplasm]
   Genes: WP_062053664.1 or WP_062053910.1

45. Ammonia transport via diffusion (extracellular to periplasm) (NH4tex)
   Ammonium [extracellular space] <=> Ammonium [periplasm]
   Genes: WP_062053664.1 or WP_062053910.1 (can also be spontaneous)

46. Nickel transport via diffusion (extracellular to periplasm) (NI2tex)
   Nickel [extracellular space] <=> Nickel [periplasm]
   Genes: WP_062053664.1 or WP_062053910.1

47. Nitrite transport via diffusion (extracellular to periplasm) (NO2tex)
   Nitrite [extracellular space] <=> Nitrite [periplasm]
   Genes: WP_062053664.1 or WP_062053910.1

48. Nitrate transport via diffusion (extracellular to periplasm) (NO3tex)
   Nitrate [extracellular space] <=> Nitrate [periplasm]
   Genes: WP_062053664.1 or WP_062053910.1

49. Octanoate transport via diffusion (extracellular to periplasm) (OCTAtex)
   Octanoate (n-C8:0) [extracellular space] <=> Octanoate (n-C8:0) [periplasm]

50. Phosphate transport via diffusion (extracellular to periplasm) (PItex)
   Phosphate [extracellular space] <=> Phosphate [periplasm]
   Genes: WP_062053664.1 or WP_062053910.1

51. Propionate transport via diffusion (PPAtex)
   Propionate (n-C3:0) [extracellular space] <=> Propionate (n-C3:0) [periplasm]
   Genes: WP_062053664.1 or WP_062053910.1

52. L-Prolinylglycine transport via diffusion (extracellular to periplasm) (PROGLYtex)
   L-Prolinylglycine [extracellular space] <=> L-Prolinylglycine [periplasm]

53. Putrescine transport via diffusion (extracellular to periplasm) (PTRCtex)
   Putrescine [extracellular space] <=> Putrescine [periplasm]

54. Pyruvate transport via diffusion (extracellular to periplasm) (PYRtex)
   Pyruvate [extracellular space] <=> Pyruvate [periplasm]
   Genes: WP_062053664.1 or WP_062053910.1

55. Sulfate transport via diffusion (extracellular to periplasm) (SO4tex)
   Sulfate [extracellular space] <=> Sulfate [periplasm]
   Genes: WP_062053664.1 or WP_062053910.1

56. Taurine transport via diffusion (extracellular to periplasm) (TAURtex)
   Taurine [extracellular space] <=> Taurine [periplasm]
   Genes: WP_062053664.1 or WP_062053910.1

57. L-valine transport via diffusion (extracellular to periplasm) (VALtex)
   L-Valine [extracellular space] <=> L-Valine [periplasm]
   Genes: WP_062053664.1 or WP_062053910.1

58. Zinc (Zn+2) transport via diffusion (extracellular to periplasm) (Zn2tex)
   Zinc [extracellular space] <=> Zinc [periplasm]
   Genes: WP_062053664.1 or WP_062053910.1